Pathway: Tryptophan metabolism - Brachybacterium huguangmaarense
KEGG pathway bhq00380
Organism: Brachybacterium huguangmaarense (Prokaryotes > Bacteria > Actinomycetota > Brachybacterium)
The steps and any description are KEGG's general ones. This genome's genes are matched to them by orthology.
Class: Metabolism > Amino acid metabolism

## Reactions
- 3-Hydroxyanthranilate => Cinnavalininate. 2 3-Hydroxyanthranilate + 4 Oxygen <=> Cinnavalininate + 2 Superoxide + 2 Hydrogen peroxide + 2 H+ (R02670, EC 1.11.1.6). Catalysed by catalase: BRM3_01245, BRM3_06595.
- Indole-3-acetaldehyde => Indole-3-acetate. Indole-3-acetaldehyde + NAD+ + H2O <=> Indole-3-acetate + NADH + H+ (R02678, EC 1.2.1.3). Catalysed by aldehyde dehydrogenase (NAD+): BRM3_03150.
- 2-Oxoadipate => Glutaryl-CoA. 2-Oxoadipate + CoA + NAD+ <=> Glutaryl-CoA + CO2 + NADH + H+ (R01933, EC 1.2.1.-). Catalysed by dihydrolipoyl dehydrogenase: lpdA (BRM3_11745).
- Glutaryl-CoA => Crotonoyl-CoA. Glutaryl-CoA + Electron-transferring flavoprotein <=> Crotonoyl-CoA + Reduced electron-transferring flavoprotein + CO2 (R02488, EC 1.3.8.6). Catalysed by glutaryl-CoA dehydrogenase: BRM3_04765.
- Acetoacetyl-CoA => Acetyl-CoA. 2 Acetyl-CoA <=> CoA + Acetoacetyl-CoA (R00238, EC 2.3.1.9). Catalysed by acetyl-CoA C-acetyltransferase: BRM3_04760, BRM3_00540.
- 5-Hydroxyindoleacetaldehyde => 5-Hydroxyindoleacetate. 5-Hydroxyindoleacetaldehyde + NAD+ + H2O <=> 5-Hydroxyindoleacetate + H+ + NADH (R04903, EC 1.2.1.3). Catalysed by aldehyde dehydrogenase (NAD+): BRM3_03150.
